Organism: Sphingomonas taxi. Proteins placed by automatic annotation (unreviewed entries).

Sub-pathway: L-kynurenine from L-tryptophan
Step 1 of 2: tryptophan 2,3-dioxygenase (EC 1.13.11.11). Genes: kynA (MC45_04075, A0A097EDU3)
  L-tryptophan + O2 = N-formyl-L-kynurenine [RHEA:24536]

Pathway: L-tryptophan degradation via kynurenine pathway (amino-acid degradation) in Sphingomonas taxi.
